Organism: Methylophaga nitratireducenticrescens. Proteins placed by automatic annotation (unreviewed entries).

Sub-pathway: D-ribose 5-phosphate from D-ribulose 5-phosphate (non-oxidative stage)
Step 1 of 1: ribose-5-phosphate isomerase (EC 5.3.1.6). Genes: rpiA (Q7A_2652, I1XM21), rpiA (Q7A_2967, I1XMX3)
  aldehydo-D-ribose 5-phosphate = D-ribulose 5-phosphate [RHEA:14657]

Sub-pathway: D-glyceraldehyde 3-phosphate and beta-D-fructose 6-phosphate from D-ribose 5-phosphate and D-xylulose 5-phosphate (non-oxidative stage)
Step 2 of 3: transaldolase (EC 2.2.1.2). Genes: tal (Q7A_2500, I1XLN0)
  D-sedoheptulose 7-phosphate + D-glyceraldehyde 3-phosphate = D-erythrose 4-phosphate + beta-D-fructose 6-phosphate [RHEA:17053]

Sub-pathway: D-ribulose 5-phosphate from D-glucose 6-phosphate (oxidative stage)
Step 1 of 3: glucose-6-phosphate dehydrogenase (NADP(+)) (EC 1.1.1.49); glucose-6-phosphate dehydrogenase [NAD(P)(+)] (EC 1.1.1.363). Genes: zwf (Q7A_2931, I1XMT9)
  D-glucose 6-phosphate + NADP(+) = 6-phospho-D-glucono-1,5-lactone + NADPH + H(+) [RHEA:15841]
Step 2 of 3: 6-phosphogluconolactonase (EC 3.1.1.31). Genes: pgl (Q7A_2964, I1XMX0)
  6-phospho-D-glucono-1,5-lactone + H2O = 6-phospho-D-gluconate + H(+) [RHEA:12556]
Step 3 of 3: phosphogluconate dehydrogenase (NADP(+)-dependent, decarboxylating) (EC 1.1.1.44). Genes: Q7A_767 (I1XGU3)
  6-phospho-D-gluconate + NADP(+) = D-ribulose 5-phosphate + CO2 + NADPH [RHEA:10116]

Pathway: pentose phosphate pathway (carbohydrate degradation) in Methylophaga nitratireducenticrescens.
